Tetrahydrobiopterin biosynthesis in Donacobius atricapilla

Class: Cofactor biosynthesis. Proteins placed by automatic annotation (unreviewed entries).

Other members. Genes: Pts (DONATR_R02302, A0A851JDU1)
